Lipid IV(A) biosynthesis in Vibrio tapetis subsp. tapetis

Class: Glycolipid biosynthesis. Proteins placed by automatic annotation (unreviewed entries).

Sub-pathway: lipid IV(A) from (3R)-3-hydroxytetradecanoyl-[acyl-carrier-protein] and UDP-N-acetyl-alpha-D-glucosamine
Step 1 of 6: acyl-[acyl-carrier-protein]--UDP-N-acetylglucosamine O-acyltransferase (EC 2.3.1.129). Genes: lpxA (VTAP4600_A2332, A0A2N8ZEG9)
  a (3R)-hydroxyacyl-[ACP] + UDP-N-acetyl-alpha-D-glucosamine = a UDP-3-O-[(3R)-3-hydroxyacyl]-N-acetyl-alpha-D-glucosamine + holo-[ACP] [RHEA:67812]
Step 2 of 6: UDP-3-O-acyl-N-acetylglucosamine deacetylase (EC 3.5.1.108). Genes: lpxC (VTAP4600_A0244, A0A2N8Z8N8)
  a UDP-3-O-[(3R)-3-hydroxyacyl]-N-acetyl-alpha-D-glucosamine + H2O = a UDP-3-O-[(3R)-3-hydroxyacyl]-alpha-D-glucosamine + acetate [RHEA:67816]
Step 4 of 6: UDP-2,3-diacylglucosamine diphosphatase (EC 3.6.1.54). Genes: lpxH (VTAP4600_A1030, A0A2N8ZAT4)
  UDP-2-N,3-O-bis[(3R)-3-hydroxytetradecanoyl]-alpha-D-glucosamine + H2O = 2-N,3-O-bis[(3R)-3-hydroxytetradecanoyl]-alpha-D-glucosaminyl 1-phosphate + UMP + 2 H(+) [RHEA:25213]
Step 6 of 6: tetraacyldisaccharide 4'-kinase (EC 2.7.1.130). Genes: lpxK (VTAP4600_A1721, A0A2N8ZCS2)
  a lipid A disaccharide + ATP = a lipid IVA + ADP + H(+) [RHEA:67840]
